Organism: Pollutimonas thiosulfatoxidans. Proteins placed by automatic annotation (unreviewed entries).

Member: 3-deoxy-8-phosphooctulonate synthase (EC 2.5.1.55). Genes: kdsA (CKA81_02520, A0A410G951)
  D-arabinose 5-phosphate + phosphoenolpyruvate + H2O = 3-deoxy-alpha-D-manno-2-octulosonate-8-phosphate + phosphate [RHEA:14053]

Pathway: lipopolysaccharide biosynthesis (bacterial outer membrane biogenesis) in Pollutimonas thiosulfatoxidans.
